MapMan bin: Photosynthesis > photophosphorylation > cytochrome b6/f complex > component PetN
Species: Zea mays
Database: MapMan bin assignment (MapMan store resource 537)
Identifier: 1.1.2.8
Parent bin: Photosynthesis > photophosphorylation > cytochrome b6/f complex

Genes assigned to this bin (1):
- petN (cytochrome b6/f complex subunit VIII)
